# Terpenoid backbone biosynthesis - Actinobacillus delphinicola
KEGG pathway adp00900
Organism: Actinobacillus delphinicola (Prokaryotes > Bacteria > other Gammaproteobacteria > Actinobacillus)
The steps and any description are KEGG's general ones. This genome's genes are matched to them by orthology.
Class: Metabolism > Metabolism of terpenoids and polyketides

Terpenoids, also known as isoprenoids, are a large class of natural products consisting of isoprene (C5) units. There are two biosynthetic pathways, the mevalonate pathway and the non-mevalonate pathway or the MEP/DOXP pathway, for the terpenoid building blocks: isopentenyl diphosphate (IPP) and dimethylallyl diphosphate (DMAPP). The action of prenyltransferases then generates higher-order building blocks: geranyl diphosphate (GPP), farsenyl diphosphate (FPP), and geranylgeranyl diphosphate (GGPP), which are the precursors of monoterpenoids (C10), sesquiterpenoids (C15), and diterpenoids (C20), respectively. Condensation of these building blocks gives rise to the precursors of sterols (C30) and carotenoids (C40). The MEP/DOXP pathway is absent in higher animals and fungi, but in green plants the MEP/DOXP and mevalonate pathways co-exist in separate cellular compartments. The MEP/DOXP pathway, operating in the plastids, is responsible for the formation of essential oil monoterpenes and linalyl acetate, some sesquiterpenes, diterpenes, and carotenoids and phytol. The mevalonate pathway, operating in the cytosol, gives rise to triterpenes, sterols, and most sesquiterpenes.

## C5 isoprenoid biosynthesis, non-mevalonate pathway (module M00096, partly present)
1) D-Glyceraldehyde 3-phosphate + Pyruvate <=> 1-Deoxy-D-xylulose 5-phosphate. Pyruvate + D-Glyceraldehyde 3-phosphate <=> 1-Deoxy-D-xylulose 5-phosphate + CO2 (R05636, EC 2.2.1.7). Catalysed by 1-deoxy-D-xylulose-5-phosphate synthase: dxs (NCTC12871_00217).
2) 1-Deoxy-D-xylulose 5-phosphate => 2-C-Methyl-D-erythritol 4-phosphate. 2-C-Methyl-D-erythritol 4-phosphate + NADP+ <=> 1-Deoxy-D-xylulose 5-phosphate + NADPH + H+ (R05688, EC 1.1.1.267). Catalysed by 1-deoxy-D-xylulose-5-phosphate reductoisomerase: dxr (NCTC12871_00192).
3) 2-C-Methyl-D-erythritol 4-phosphate => 4-(Cytidine 5'-diphospho)-2-C-methyl-D-erythritol. 2-C-Methyl-D-erythritol 4-phosphate + CTP <=> 4-(Cytidine 5'-diphospho)-2-C-methyl-D-erythritol + Diphosphate (R05633, EC 2.7.7.60). Catalysed by 2-C-methyl-D-erythritol 4-phosphate cytidylyltransferase: ispD (NCTC12871_00380).
4) 4-(Cytidine 5'-diphospho)-2-C-methyl-D-erythritol => 2-Phospho-4-(cytidine 5'-diphospho)-2-C-methyl-D-erythritol. 4-(Cytidine 5'-diphospho)-2-C-methyl-D-erythritol + ATP <=> 2-Phospho-4-(cytidine 5'-diphospho)-2-C-methyl-D-erythritol + ADP (R05634, EC 2.7.1.148). Catalysed by 4-diphosphocytidyl-2-C-methyl-D-erythritol kinase: ipk (NCTC12871_00230).
5) 2-Phospho-4-(cytidine 5'-diphospho)-2-C-methyl-D-erythritol => 2-C-Methyl-D-erythritol 2,4-cyclodiphosphate. 2-Phospho-4-(cytidine 5'-diphospho)-2-C-methyl-D-erythritol <=> 2-C-Methyl-D-erythritol 2,4-cyclodiphosphate + CMP (R05637, EC 4.6.1.12). Catalysed by 2-C-methyl-D-erythritol 2,4-cyclodiphosphate synthase: ispF (NCTC12871_00379).
6) 2-C-Methyl-D-erythritol 2,4-cyclodiphosphate => 1-Hydroxy-2-methyl-2-butenyl 4-diphosphate. 2-C-Methyl-D-erythritol 2,4-cyclodiphosphate + 2 Reduced ferredoxin <=> 1-Hydroxy-2-methyl-2-butenyl 4-diphosphate + H2O + 2 Oxidized ferredoxin (R08689, EC 1.17.7.1). Catalysed by (E)-4-hydroxy-3-methylbut-2-enyl-diphosphate synthase: ispG (NCTC12871_00005). Alternatively: 1-Hydroxy-2-methyl-2-butenyl 4-diphosphate + H2O + Oxidized flavodoxin <=> 2-C-Methyl-D-erythritol 2,4-cyclodiphosphate + Reduced flavodoxin (R10859, EC 1.17.7.3). Catalysed by (E)-4-hydroxy-3-methylbut-2-enyl-diphosphate synthase: ispG.
7) 1-Hydroxy-2-methyl-2-butenyl 4-diphosphate => Isopentenyl diphosphate. 1-Hydroxy-2-methyl-2-butenyl 4-diphosphate + 2 Reduced ferredoxin + 2 H+ <=> Isopentenyl diphosphate + 2 Oxidized ferredoxin + H2O (R05884, EC 1.17.7.4). Catalysed by 4-hydroxy-3-methylbut-2-en-1-yl diphosphate reductase: ispH (NCTC12871_00604).
8) Isopentenyl diphosphate <=> Dimethylallyl diphosphate. Reaction R01123. No gene is listed for this step.

## C10-C20 isoprenoid biosynthesis, bacteria (module M00364, partly present)
1) Dimethylallyl diphosphate + Isopentenyl diphosphate => Geranyl diphosphate. Dimethylallyl diphosphate + Isopentenyl diphosphate <=> Diphosphate + Geranyl diphosphate (R01658, EC 2.5.1.1). Catalysed by farnesyl diphosphate synthase: ispA (NCTC12871_00218).
2) Geranyl diphosphate + Isopentenyl diphosphate => trans,trans-Farnesyl diphosphate. Geranyl diphosphate + Isopentenyl diphosphate <=> Diphosphate + trans,trans-Farnesyl diphosphate (R02003, EC 2.5.1.10). Catalysed by farnesyl diphosphate synthase: ispA.
3) trans,trans-Farnesyl diphosphate + Isopentenyl diphosphate => Geranylgeranyl diphosphate. Reaction R02061. No gene is listed for this step.

## Further reactions
1-Hydroxy-2-methyl-2-butenyl 4-diphosphate => Dimethylallyl diphosphate. Dimethylallyl diphosphate + 2 Oxidized ferredoxin + H2O <=> 1-Hydroxy-2-methyl-2-butenyl 4-diphosphate + 2 Reduced ferredoxin + 2 H+ (R08210, EC 1.17.7.4). Catalysed by 4-hydroxy-3-methylbut-2-en-1-yl diphosphate reductase: ispH.
trans,trans-Farnesyl diphosphate => di-trans,poly-cis-Undecaprenyl diphosphate. trans,trans-Farnesyl diphosphate + 8 Isopentenyl diphosphate <=> di-trans,poly-cis-Undecaprenyl diphosphate + 8 Diphosphate (R06447, EC 2.5.1.31). Catalysed by undecaprenyl diphosphate synthase: uppS (NCTC12871_00191).
trans,trans-Farnesyl diphosphate => all-trans-Octaprenyl diphosphate. trans,trans-Farnesyl diphosphate + 5 Isopentenyl diphosphate <=> all-trans-Octaprenyl diphosphate + 5 Diphosphate (R09248, EC 2.5.1.90). Catalysed by octaprenyl-diphosphate synthase: ispB (NCTC12871_01015).
